Triacylglycerol biosynthesis in marine gamma proteobacterium HTCC2143

Class: Glycerolipid metabolism. Proteins placed by automatic annotation (unreviewed entries).

Member: diacylglycerol O-acyltransferase (EC 2.3.1.20). Genes: GP2143_04505 (A0YAV1)
  an acyl-CoA + a 1,2-diacyl-sn-glycerol = a triacyl-sn-glycerol + CoA [RHEA:10868]
